Methylglyoxal degradation in Geococcyx californianus

Class: Secondary metabolite metabolism. Proteins placed by automatic annotation (unreviewed entries).

Sub-pathway: (R)-lactate from methylglyoxal
Step 1 of 2: lactoylglutathione lyase (EC 4.4.1.5). Genes: Glo1 (GEOCAL_R07995, A0A7K4IT23)
  (R)-S-lactoylglutathione = methylglyoxal + glutathione [RHEA:19069]
